Organism: Ketogulonicigenium vulgare WSH-001. Proteins placed by automatic annotation (unreviewed entries).

Sub-pathway: AMP from IMP
Step 1 of 2: adenylosuccinate synthase (EC 6.3.4.4). Genes: purA (KVU_0302, F9Y9F8)
  IMP + L-aspartate + GTP = N(6)-(1,2-dicarboxyethyl)-AMP + GDP + phosphate + 2 H(+) [RHEA:15753]
Step 2 of 2: adenylosuccinate lyase (EC 4.3.2.2). Genes: purB (KVU_1797, F9Y3L6)
  N(6)-(1,2-dicarboxyethyl)-AMP = fumarate + AMP [RHEA:16853]
  (2S)-2-[5-amino-1-(5-phospho-beta-D-ribosyl)imidazole-4-carboxamido]succinate = 5-amino-1-(5-phospho-beta-D-ribosyl)imidazole-4-carboxamide + fumarate [RHEA:23920]

Pathway: AMP biosynthesis via de novo pathway (purine metabolism) in Ketogulonicigenium vulgare WSH-001.
